Pathway: Platelet activation - Lemur catta (Ring-tailed lemur)
KEGG pathway lcat04611
Organism: Lemur catta (Ring-tailed lemur) (Eukaryotes > Animals > Mammals > Primates)
Derived from the reference map by orthology, which does not show that the pathway is active here.
Class: Organismal Systems > Immune system

Platelets play a key and beneficial role for primary hemostasis on the disruption of the integrity of vessel wall. Platelet adhesion and activation at sites of vascular wall injury is initiated by adhesion to adhesive macromolecules, such as collagen and von Willebrand factor (vWF), or by soluble platelet agonists, such as ADP, thrombin, and thromboxane A2. Different receptors are stimulated by various agonists, almost converging in increasing intracellular Ca2+ concentration that stimulate platelet shape change and granule secretion and ultimately induce the "inside-out" signaling process leading to activation of the ligand-binding function of integrin alpha IIb beta 3. Binding of alpha IIb beta 3 to its ligands, mainly fibrinogen, mediates platelet adhesion and aggregation and triggers "outside-in" signaling, resulting in platelet spreading, additional granule secretion, stabilization of platelet adhesion and aggregation, and clot retraction.

Interactions and regulation (reference wiring, genes placed by orthology):
Key: -> activation, -| inhibition, => induced expression, =| repressed expression, --- binding, -+- dissociation, ..> indirect effect, -/- lost interaction, ... state change.
Thromboxane A2 -> TBXA2R
TBXA2R -> GNA13; GNAQ
GNA13 -> ARHGEF1/ARHGEF12
ARHGEF1/ARHGEF12 -> RHOA/123643616 [RHOA]
RHOA/123643616 [RHOA] -> ROCK1/ROCK2
ROCK1/ROCK2 -> PPP1CC group (PPP1CC, PPP1CA, PPP1CB, PPP1R12A) (phosphorylation)
PPP1CC group -> 123621565 [MYL12]/123621566 [MYL12]/123628100 [MYL12] (dephosphorylation)
GNAQ -> PLCB4 group (PLCB4, PLCB1, PLCB2, PLCB3)
PLCB4 group -> D-myo-Inositol 1,4,5-trisphosphate; Diacylglycerol
D-myo-Inositol 1,4,5-trisphosphate -> ITPR1/ITPR2/ITPR3
Diacylglycerol -> PRKCZ/PRKCI; RASGRP1/RASGRP2
RASGRP1/RASGRP2 -> RAP1A/RAP1B
RASGRP1/RASGRP2 -> PLA2G4B group (PLA2G4B, PLA2G4E, PLA2G4D, PLA2G4F, PLA2G4A) (indirect effect)
RAP1A/RAP1B -> APBB1IP
APBB1IP -> TLN2/TLN1
TLN2/TLN1 -> ITGA2B/ITGB3
ITGA2B/ITGB3 -> GNA13
ITGA2B/ITGB3 --- FGA/FGB/FGG
GNA13 -> SRC
SRC -> ARHGAP35 (phosphorylation)
ARHGAP35 -| RHOA/123643616 [RHOA]
PLA2G4B group -> Arachidonate
PRKCZ/PRKCI -> RAP1A/RAP1B
F2 -> F2R/F2RL3
F2R/F2RL3 -> GNA13; GNAQ
ATP -> P2RX1
STIM1 -> ORAI1 (indirect effect)
ADP -> P2RX1; P2RY1; P2RY12
P2RY1 -> GNAQ
P2RY12 -> GNAI2/GNAI1/GNAI3
GNAI2/GNAI1/GNAI3 -> PIK3CG/PIK3R6/PIK3R5
GNAI2/GNAI1/GNAI3 -| ADCY1 group (ADCY1, ADCY2, ADCY3, ADCY4, ADCY5, ADCY6, ADCY7, ADCY8, ADCY9)
ADCY1 group -> 3',5'-Cyclic AMP
3',5'-Cyclic AMP -| ITPR1/ITPR2/ITPR3
3',5'-Cyclic AMP -> PRKACA/PRKACB
PRKACA/PRKACB -> VASP (phosphorylation)
VASP -> ACTB/ACTG1
ACTB/ACTG1 -> ITGA2B/ITGB3
Calcium cation -> MYLK group (MYLK, MYLK4, MYLK2, MYLK3); RASGRP1/RASGRP2
MYLK group -> 123621565 [MYL12]/123621566 [MYL12]/123628100 [MYL12] (phosphorylation)
FERMT3 -> ITGA2B/ITGB3
COL1A2/COL1A1/COL3A1 -> GP6; ITGA2/ITGB1
GP6 --- LYN; FYN; FCER1G
FCER1G --- SYK
FCER1G -> PIK3CB group (PIK3CB, PIK3CA, PIK3CD, PIK3R2, PIK3R1, 123634187 [PIK3R1_2_3])
PIK3CB group -> the complex of LCP2 + PLCG2; AKT2/AKT3/AKT1 (indirect effect)
AKT2/AKT3/AKT1 -> NOS3 (phosphorylation)
NOS3 -> Nitric oxide
Nitric oxide -> GUCY1A1 group (GUCY1A1, GUCY1A2, GUCY1B1, 123649083 [GUCY1B])
GUCY1A1 group -> 3',5'-Cyclic GMP
3',5'-Cyclic GMP -> PRKG1/PRKG2
PRKG1/PRKG2 -> MAPK14 group (MAPK14, MAPK13, MAPK12, MAPK11)
MAPK14 group -> MAPK3/MAPK1
MAPK3/MAPK1 -> PLA2G4B group (indirect effect)
FYN -> FCER1G (phosphorylation)
LYN -> FCER1G (phosphorylation)
ITGA2/ITGB1 -> PIK3CB group
Prostaglandin I2 -> PTGIR
PTGIR -> 123622308 [GNAS]/123622310 [GNAS]
123622308 [GNAS]/123622310 [GNAS] -> ADCY1 group
Phosphatidylinositol-3,4,5-trisphosphate -> RASGRP1/RASGRP2; AKT2/AKT3/AKT1
SYK -> PLCG2
PLCG2 -> D-myo-Inositol 1,4,5-trisphosphate; Diacylglycerol
VWF -> the complex of GP1BA + GP1BB + GP9 + GP5
the complex of GP1BA + GP1BB + GP9 + GP5 --- LYN
the complex of GP1BA + GP1BB + GP9 + GP5 -> PIK3CB group
PTGS1 -> Prostaglandin H2; Prostaglandin G2
TBXAS1 -> Thromboxane A2

Genes:
TBXA2R (123633528): thromboxane A2 receptor [K04264]
F2 (123642660): prothrombin [K01313; EC 3.4.21.5]
F2R (123648568): proteinase-activated receptor 1 [K03914]
F2RL3 (123640004): proteinase-activated receptor 4 [K04236]
GNA13 (123650582): guanine nucleotide-binding protein subunit alpha-13 isoform X1 [K04639]
ARHGEF1 (123624056): rho guanine nucleotide exchange factor 1 isoform X1 [K12330]
ARHGEF12 (123641456): rho guanine nucleotide exchange factor 12 isoform X1 [K07532]
RHOA (123623278): transforming protein RhoA [K04513]
123643616: transforming protein RhoA-like [K04513]
ROCK1 (123621906): rho-associated protein kinase 1 [K04514; EC 2.7.11.39]
ROCK2 (123636599): rho-associated protein kinase 2 isoform X1 [K17388; EC 2.7.11.39]
PPP1CC (123626056): serine/threonine-protein phosphatase PP1-gamma catalytic subunit [K06269; EC 3.1.3.16]
PPP1CA (123642855): serine/threonine-protein phosphatase PP1-alpha catalytic subunit [K06269; EC 3.1.3.16]
PPP1CB (123636756): serine/threonine-protein phosphatase PP1-beta catalytic subunit [K06269; EC 3.1.3.16]
PPP1R12A (123639486): protein phosphatase 1 regulatory subunit 12A isoform X1 [K06270]
123621565: myosin regulatory light polypeptide 9 [K12757]
123621566: myosin regulatory light chain 12B [K12757]
123628100: myosin regulatory light polypeptide 9-like [K12757]
P2RX1 (123620634): P2X purinoceptor 1 [K05215]
ORAI1 (123626085): calcium release-activated calcium channel protein 1 [K16056]
ITPR1 (123623574): inositol 1,4,5-trisphosphate receptor type 1 isoform X1 [K04958]
ITPR2 (123639915): inositol 1,4,5-trisphosphate receptor type 2 isoform X1 [K04959]
ITPR3 (123632820): inositol 1,4,5-trisphosphate receptor type 3 isoform X1 [K04960]
STIM1 (123642324): stromal interaction molecule 1 isoform X1 [K16059]
MYLK (123630468): myosin light chain kinase, smooth muscle isoform X1 [K00907; EC 2.7.11.18]
MYLK4 (123638169): myosin light chain kinase family member 4 [K00907; EC 2.7.11.18]
MYLK2 (123622844): myosin light chain kinase 2, skeletal/cardiac muscle [K00907; EC 2.7.11.18]
MYLK3 (123625139): myosin light chain kinase 3 isoform X1 [K00907; EC 2.7.11.18]
P2RY1 (123630189): P2Y purinoceptor 1 [K04270]
GNAQ (123646308): guanine nucleotide-binding protein G(q) subunit alpha [K04634]
PLCB4 (123622057): 1-phosphatidylinositol 4,5-bisphosphate phosphodiesterase beta-4 isoform X1 [K05858; EC 3.1.4.11]
PLCB1 (123622065): 1-phosphatidylinositol 4,5-bisphosphate phosphodiesterase beta-1 isoform X1 [K05858; EC 3.1.4.11]
PLCB2 (123624366): 1-phosphatidylinositol 4,5-bisphosphate phosphodiesterase beta-2 isoform X1 [K05858; EC 3.1.4.11]
PLCB3 (123641430): 1-phosphatidylinositol 4,5-bisphosphate phosphodiesterase beta-3 isoform X1 [K05858; EC 3.1.4.11]
PRKCZ (123635996): protein kinase C zeta type isoform X1 [K18952; EC 2.7.11.13]
PRKCI (123630254): protein kinase C iota type [K06069; EC 2.7.11.13]
RASGRP1 (123621915): RAS guanyl-releasing protein 1 isoform X1 [K04350]
RASGRP2 (123641412): RAS guanyl-releasing protein 2 isoform X1 [K12361]
RAP1A (123635037): ras-related protein Rap-1A [K04353]
RAP1B (123639540): ras-related protein Rap-1b [K07836]
APBB1IP (123626234): amyloid beta A4 precursor protein-binding family B member 1-interacting protein isoform X1 [K17704]
TLN2 (123630651): LOW QUALITY PROTEIN: talin-2 [K06271]
TLN1 (123646154): talin-1 isoform X1 [K06271]
ITGA2B (123621031): integrin alpha-IIb isoform X1 [K06476]
ITGB3 (123620572): integrin beta-3 isoform X1 [K06493]
FERMT3 (123641437): fermitin family homolog 3 isoform X1 [K17084]
FGA (123638506): fibrinogen alpha chain [K03903]
FGB (123638505): fibrinogen beta chain [K03904]
FGG (123638507): fibrinogen gamma chain [K03905]
P2RY12 (123630182): P2Y purinoceptor 12 [K04298]
GNAI2 (123623249): guanine nucleotide-binding protein G(i) subunit alpha-2 [K04630]
GNAI1 (123647150): guanine nucleotide-binding protein G(i) subunit alpha-1 [K04630]
GNAI3 (123635002): guanine nucleotide-binding protein G(i) subunit alpha-3 [K04630]
ADCY1 (123647256): adenylate cyclase type 1 [K08041; EC 4.6.1.1]
ADCY2 (123648063): adenylate cyclase type 2 [K08042; EC 4.6.1.1]
ADCY3 (123636670): adenylate cyclase type 3 [K08043; EC 4.6.1.1]
ADCY4 (123650680): adenylate cyclase type 4 isoform X1 [K08044; EC 4.6.1.1]
ADCY5 (123630472): adenylate cyclase type 5 isoform X1 [K08045; EC 4.6.1.1]
ADCY6 (123640442): adenylate cyclase type 6 isoform X1 [K08046; EC 4.6.1.1]
ADCY7 (123625466): adenylate cyclase type 7 isoform X1 [K08047; EC 4.6.1.1]
ADCY8 (123644339): adenylate cyclase type 8 isoform X1 [K08048; EC 4.6.1.1]
ADCY9 (123632319): adenylate cyclase type 9 isoform X1 [K08049; EC 4.6.1.1]
PTGIR (123623918): prostacyclin receptor [K04263]
123622308: neuroendocrine secretory protein 55-like [K04632]
123622310: guanine nucleotide-binding protein G(s) subunit alpha isoforms short isoform X1 [K04632]
PIK3CG (123647726): phosphatidylinositol 4,5-bisphosphate 3-kinase catalytic subunit gamma isoform isoform X1 [K21289; EC 2.7.1.153]
PIK3R6 (123650941): phosphoinositide 3-kinase regulatory subunit 6 isoform X1 [K21290]
PIK3R5 (123650942): phosphoinositide 3-kinase regulatory subunit 5 isoform X1 [K21290]
PRKACA (123637748): cAMP-dependent protein kinase catalytic subunit alpha isoform X1 [K04345; EC 2.7.11.11]
PRKACB (123635476): cAMP-dependent protein kinase catalytic subunit beta isoform X1 [K04345; EC 2.7.11.11]
VASP (123623950): LOW QUALITY PROTEIN: vasodilator-stimulated phosphoprotein [K06274]
ACTB (123631525): actin, cytoplasmic 1 [K05692]
ACTG1 (123650686): actin, cytoplasmic 2 [K05692]
SRC (123622361): proto-oncogene tyrosine-protein kinase Src [K05704; EC 2.7.10.2]
ARHGAP35 (123623910): rho GTPase-activating protein 35 [K05732]
SYK (123646461): tyrosine-protein kinase SYK isoform X1 [K05855; EC 2.7.10.2]
COL1A2 (123647251): collagen alpha-2(I) chain [K06236]
COL1A1 (123620722): collagen alpha-1(I) chain isoform X1 [K06236]
COL3A1 (123643683): collagen alpha-1(III) chain [K19720]
GP6 (123624669): platelet glycoprotein VI [K06264]
FCER1G (123635221): high affinity immunoglobulin epsilon receptor subunit gamma [K07983]
LYN (123644610): tyrosine-protein kinase Lyn isoform X1 [K05854; EC 2.7.10.2]
FYN (123633175): tyrosine-protein kinase Fyn isoform X1 [K05703; EC 2.7.10.2]
ITGA2 (123648225): integrin alpha-2 [K06481]
ITGB1 (123626683): integrin beta-1 isoform X1 [K05719]
PIK3CB (123629856): phosphatidylinositol 4,5-bisphosphate 3-kinase catalytic subunit beta isoform isoform X1 [K00922; EC 2.7.1.153]
PIK3CA (123630278): phosphatidylinositol 4,5-bisphosphate 3-kinase catalytic subunit alpha isoform [K00922; EC 2.7.1.153]
PIK3CD (123634506): phosphatidylinositol 4,5-bisphosphate 3-kinase catalytic subunit delta isoform [K00922; EC 2.7.1.153]
PIK3R2 (123639706): phosphatidylinositol 3-kinase regulatory subunit beta [K02649]
PIK3R1 (123648578): phosphatidylinositol 3-kinase regulatory subunit alpha isoform X1 [K02649]
123634187: phosphatidylinositol 3-kinase regulatory subunit gamma [K02649]
LCP2 (123637973): lymphocyte cytosolic protein 2 [K07361]
PLCG2 (123625473): 1-phosphatidylinositol 4,5-bisphosphate phosphodiesterase gamma-2 [K05859; EC 3.1.4.11]
VWF (123640137): von Willebrand factor [K03900]
GP5 (123630406): platelet glycoprotein V [K06260]
GP1BA (123621241): platelet glycoprotein Ib alpha chain [K06261]
GP1BB (123626264): platelet glycoprotein Ib beta chain [K06262]
GP9 (123625645): platelet glycoprotein IX isoform X1 [K06263]
AKT2 (123624322): RAC-beta serine/threonine-protein kinase isoform X1 [K04456; EC 2.7.11.1]
AKT3 (123627566): RAC-gamma serine/threonine-protein kinase isoform X1 [K04456; EC 2.7.11.1]
AKT1 (123643797): RAC-alpha serine/threonine-protein kinase [K04456; EC 2.7.11.1]
NOS3 (123647518): nitric oxide synthase, endothelial [K13242; EC 1.14.13.39]
GUCY1A1 (123638509): guanylate cyclase soluble subunit alpha-1 [K12318; EC 4.6.1.2]
GUCY1A2 (123641753): guanylate cyclase soluble subunit alpha-2 isoform X1 [K12318; EC 4.6.1.2]
GUCY1B1 (123638510): guanylate cyclase soluble subunit beta-1 isoform X1 [K12319; EC 4.6.1.2]
123649083: guanylate cyclase soluble subunit beta-2-like [K12319; EC 4.6.1.2]
PRKG1 (123650455): cGMP-dependent protein kinase 1 isoform X1 [K07376; EC 2.7.11.12]
PRKG2 (123627373): cGMP-dependent protein kinase 2 isoform X1 [K19477; EC 2.7.11.12]
MAPK14 (123632869): mitogen-activated protein kinase 14 isoform X1 [K04441; EC 2.7.11.24]
MAPK13 (123632871): mitogen-activated protein kinase 13 [K04441; EC 2.7.11.24]
MAPK12 (123640770): mitogen-activated protein kinase 12 [K04441; EC 2.7.11.24]
MAPK11 (123640771): mitogen-activated protein kinase 11 isoform X1 [K04441; EC 2.7.11.24]
MAPK3 (123632778): mitogen-activated protein kinase 3 isoform X1 [K04371; EC 2.7.11.24]
MAPK1 (123626228): mitogen-activated protein kinase 1 [K04371; EC 2.7.11.24]
PLA2G4B (123629407): cytosolic phospholipase A2 beta isoform X1 [K16342; EC 3.1.1.4]
PLA2G4E (123630054): cytosolic phospholipase A2 epsilon isoform X1 [K16342; EC 3.1.1.4]
PLA2G4D (123630120): cytosolic phospholipase A2 delta [K16342; EC 3.1.1.4]
PLA2G4F (123630132): cytosolic phospholipase A2 zeta isoform X1 [K16342; EC 3.1.1.4]
PLA2G4A (123626765): cytosolic phospholipase A2 [K16342; EC 3.1.1.4]
PTGS1 (123646101): prostaglandin G/H synthase 1 [K00509; EC 1.14.99.1]
TBXAS1 (123647657): thromboxane-A synthase [K01832; EC 5.3.99.5]
SNAP23 (123630230): synaptosomal-associated protein 23 [K08508]
123646331: synaptosomal-associated protein 23-like [K08508]
VAMP8 (123637125): vesicle-associated membrane protein 8 [K08512]

Compounds on the reference map, across all species:
ATP; ADP; Calcium cation; Diacylglycerol; Arachidonate; Prostaglandin H2; Nitric oxide; 3',5'-Cyclic AMP; 3',5'-Cyclic GMP; D-myo-Inositol 1,4,5-trisphosphate; Prostaglandin I2; Thromboxane A2; Prostaglandin G2; Phosphatidylinositol-3,4,5-trisphosphate

Related pathways:
Arachidonic acid metabolism; Rap1 signaling pathway; Calcium signaling pathway; PI3K-Akt signaling pathway; Complement and coagulation cascades; Renal cell carcinoma
